EMBL GEMs Rhizobium undicola ORS 992 ATCC 700741: Murein Biosynthesis
Organism: Rhizobium undicola ORS 992 ATCC 700741
11 reactions and 6 genes.
The model file names no subsystems; reactions are grouped by the subsystem or pathway that their identifiers have in BiGG, VMH, KEGG or MetaCyc, so a group may be only a fragment of its pathway.

- H2O + Two linked disacharide pentapeptide and tripeptide murein units (uncrosslinked, middle of chain) => D-Alanine + Two linked disacharide tetrapeptide and tripeptide murein units (uncrosslinked, middle of chain) in the periplasm. Murein D,D-carboxypeptidase (murein5p3p) (periplasm) (EC 3.4.16.4), encoded by WP_027486379.1 or WP_051558841.1.
- H2O + Two linked disacharide tetrapeptide and tripeptide murein units (uncrosslinked, middle of chain) => D-Alanine + Two linked disacharide tripeptide murein units (uncrosslinked, middle of chain) in the periplasm. Murein L,D-carboxypeptidase (murein4p3p) (periplasm) (EC 3.4.17.13), no gene assigned.
- 2 Undecaprenyl-diphospho-N-acetylmuramoyl-(N-acetylglucosamine)-L-ala-D-glu-meso-2,6-diaminopimeloyl-D-ala-D-ala [cytosol] => 2 H+ [cytosol] + 2 Undecaprenyl diphosphate [cytosol] + Two linked disacharide pentapeptide murein units (uncrosslinked, middle of chain) [periplasm]. Murein polymerizing transglycosylase, encoded by WP_027486237.1 or WP_027486617.1 or WP_027488038.1.
- Two linked disacharide pentapeptide murein units (uncrosslinked, middle of chain) => D-Alanine + Two disacharide linked murein units, pentapeptide crosslinked tetrapeptide (A2pm->D-ala) (middle of chain) in the periplasm. Murein crosslinking transpeptidase 1A:(A2pm->D-ala) (periplasm), no gene assigned.
- H2O + Two disacharide linked murein units, pentapeptide crosslinked tetrapeptide (A2pm->D-ala) (middle of chain) => D-Alanine + Two disacharide linked murein units, tetrapeptide corsslinked tetrapeptide (A2pm->D-ala) (middle of chain) in the periplasm. Murein D,D-carboxypeptidase (murein5px4p) (periplasm) (EC 3.4.16.4), encoded by WP_027486379.1 or WP_051558841.1.
- Two linked disacharide pentapeptide murein units (uncrosslinked, middle of chain) => D-Alanyl-D-alanine + Two disacharide linked murein units, pentapeptide corsslinked tripeptide (A2pm->A2pm) (middle of chain) in the periplasm. Murein crosslinking transpeptidase 1B:(A2pm->A2pm) (periplasm), no gene assigned.
- H2O + Two linked disacharide pentapeptide murein units (uncrosslinked, middle of chain) => D-Alanine + Two linked disacharide pentapeptide and tetrapeptide murein units (uncrosslinked, middle of chain) in the periplasm. Murein D,D-carboxypeptidase (murein5p5p) (periplasm) (EC 3.4.16.4), encoded by WP_027486379.1 or WP_051558841.1.
- H2O + Two linked disacharide pentapeptide and tetrapeptide murein units (uncrosslinked, middle of chain) => D-Alanine + Two linked disacharide tetrapeptide murein units (uncrosslinked, middle of chain) in the periplasm. Murein D,D-carboxypeptidase (murein5p4p) (periplasm) (EC 3.4.16.4), encoded by WP_027486379.1 or WP_051558841.1.
- Undecaprenyl-diphospho-N-acetylmuramoyl-(N-acetylglucosamine)-L-ala-D-glu-meso-2,6-diaminopimeloyl-D-ala-D-ala [cytosol] + Two linked disacharide pentapeptide murein units (uncrosslinked, middle of chain) [periplasm] => H+ [cytosol] + Undecaprenyl diphosphate [cytosol] + Three linked disacharide pentapeptide murein units (uncrosslinked, middle of chain) [periplasm]. Murein polymerizing transglycosylase 2 (three linked units), encoded by WP_084268408.1.
- Three linked disacharide pentapeptide murein units (uncrosslinked, middle of chain) => 2 D-Alanine + Three disacharide linked murein units (pentapeptide crosslinked tetrapeptide (A2pm->D-ala) tetrapeptide corsslinked tetrapeptide (A2pm->D-ala)) (middle of chain) in the periplasm. Murein crosslinking transpeptidase 1A:(A2pm->D-ala) (periplasm), no gene assigned.
- H2O + Three disacharide linked murein units (pentapeptide crosslinked tetrapeptide (A2pm->D-ala) tetrapeptide corsslinked tetrapeptide (A2pm->D-ala)) (middle of chain) => D-Alanine + Three disacharide linked murein units (tetrapeptide crosslinked tetrapeptide (A2pm->D-ala) & tetrapeptide corsslinked tetrapeptide (A2pm->D-ala)) (middle of chain) in the periplasm. Murein D,D-carboxypeptidase (murein5px4px4p) (periplasm) (EC 3.4.16.4), encoded by WP_027486379.1 or WP_051558841.1.